MapMan bin: Amino acid metabolism > amino acid degradation > branched-chain amino acids > branched-chain alpha-keto acid dehydrogenase complex
Species: Solanum lycopersicum
Database: MapMan bin assignment (MapMan store resource 539)
Identifier: 4.6.7.2
Parent bin: Amino acid metabolism > amino acid degradation > branched-chain amino acids
Child terms with annotated genes: Amino acid metabolism > amino acid degradation > branched-chain amino acids > branched-chain alpha-keto acid dehydrogenase complex > E1 2-oxoisovalerate dehydrogenase subcomplex (5); Amino acid metabolism > amino acid degradation > branched-chain amino acids > branched-chain alpha-keto acid dehydrogenase complex > lipoamide acyltransferase component E2 (1); Amino acid metabolism > amino acid degradation > branched-chain amino acids > branched-chain alpha-keto acid dehydrogenase complex > dihydrolipoamide dehydrogenase component E3 (2)

Amino acid metabolism > amino acid degradation > branched-chain amino acids > branched-chain alpha-keto acid dehydrogenase complex > E1 2-oxoisovalerate dehydrogenase subcomplex (5):
LOC101254378, LOC101254327, LOC101244007, LOC101267118, LOC778303

Amino acid metabolism > amino acid degradation > branched-chain amino acids > branched-chain alpha-keto acid dehydrogenase complex > lipoamide acyltransferase component E2 (1):
LOC101258692

Amino acid metabolism > amino acid degradation > branched-chain amino acids > branched-chain alpha-keto acid dehydrogenase complex > dihydrolipoamide dehydrogenase component E3 (2):
- LOC101245444 (dihydrolipoyl dehydrogenase, mitochondrial)
- LOC544237 (dihydrolipoamide dehydrogenase precursor)
